Inositol phosphate metabolism - Burkholderia cenocepacia H111
KEGG pathway bceo00562
Organism: Burkholderia cenocepacia H111 (Prokaryotes > Bacteria > Betaproteobacteria > Burkholderia)
Projected from a reference pathway through KEGG orthologs, so not all of it need apply to this organism.
Class: Metabolism > Carbohydrate metabolism

Reactions
1D-myo-Inositol 3-phosphate => myo-Inositol. 1D-myo-Inositol 3-phosphate + H2O <=> myo-Inositol + Orthophosphate (R01187, EC 3.1.3.25). Catalysed by myo-inositol-1(or 4)-monophosphatase: suhB (I35_2085).
1-Phosphatidyl-D-myo-inositol => Inositol 1-phosphate. 1-Phosphatidyl-D-myo-inositol + H2O <=> Inositol 1-phosphate + 1,2-Diacyl-sn-glycerol (R03332, EC 3.1.4.3, 4.6.1.13). Catalysed by phospholipase C: plcN (I35_1038), I35_3222, I35_4315, I35_5328, I35_6328, I35_6605; 1-phosphatidylinositol phosphodiesterase: I35_5800.
Inositol 1-phosphate => myo-Inositol. Inositol 1-phosphate + H2O <=> myo-Inositol + Orthophosphate (R01185, EC 3.1.3.25). Catalysed by myo-inositol-1(or 4)-monophosphatase: suhB.
myo-Inositol <=> 2,4,6/3,5-Pentahydroxycyclohexanone. myo-Inositol + NAD+ <=> 2,4,6/3,5-Pentahydroxycyclohexanone + NADH + H+ (R01183, EC 1.1.1.18). Catalysed by myo-inositol 2-dehydrogenase / D-chiro-inositol 1-dehydrogenase: idh (I35_1333), I35_2751.
2,4,6/3,5-Pentahydroxycyclohexanone <=> 3D-3,5/4-Trihydroxycyclohexane-1,2-dione. 2,4,6/3,5-Pentahydroxycyclohexanone <=> 3D-3,5/4-Trihydroxycyclohexane-1,2-dione + H2O (R02782, EC 4.2.1.44). Catalysed by inosose dehydratase: I35_1326, I35_1334.
3D-3,5/4-Trihydroxycyclohexane-1,2-dione => 5-Deoxy-D-glucuronate. 3D-3,5/4-Trihydroxycyclohexane-1,2-dione + H2O <=> 5-Deoxy-D-glucuronate (R08603, EC 3.7.1.22). Catalysed by 3D-(3,5/4)-trihydroxycyclohexane-1,2-dione acylhydrolase (decyclizing): I35_1327.
5-Deoxy-D-glucuronate <=> 2-Deoxy-5-keto-D-gluconic acid (R08503, EC 5.3.1.30). Catalysed by 5-deoxy-glucuronate isomerase: I35_1325.
2-Deoxy-5-keto-D-gluconic acid => 2-Deoxy-5-keto-D-gluconic acid 6-phosphate. 2-Deoxy-5-keto-D-gluconic acid + ATP <=> 2-Deoxy-5-keto-D-gluconic acid 6-phosphate + ADP (R05661, EC 2.7.1.92). Catalysed by 5-dehydro-2-deoxygluconokinase: I35_1328.
3-Oxopropanoate => Acetyl-CoA. 3-Oxopropanoate + CoA + NAD+ <=> Acetyl-CoA + CO2 + NADH + H+ (R00705, EC 1.2.1.18, 1.2.1.27). Catalysed by malonate-semialdehyde dehydrogenase (acetylating) / methylmalonate-semialdehyde dehydrogenase: msdA (I35_1337), I35_4997, I35_5296, mmsA (I35_6078).
3-Oxopropanoate => Acetyl-CoA. 3-Oxopropanoate + CoA + NADP+ <=> Acetyl-CoA + CO2 + NADPH + H+ (R00706, EC 1.2.1.18). Catalysed by malonate-semialdehyde dehydrogenase (acetylating) / methylmalonate-semialdehyde dehydrogenase: msdA, I35_4997, I35_5296, mmsA.
Glycerone phosphate => D-Glyceraldehyde 3-phosphate. D-Glyceraldehyde 3-phosphate <=> Glycerone phosphate (R01015, EC 5.3.1.1). Catalysed by triosephosphate isomerase (TIM): tpiA (I35_2270).
myo-Inositol 4-phosphate => myo-Inositol. myo-Inositol 4-phosphate + H2O <=> myo-Inositol + Orthophosphate (R01186, EC 3.1.3.25). Catalysed by myo-inositol-1(or 4)-monophosphatase: suhB.
1D-chiro-Inositol <=> 1-Keto-D-chiro-inositol. 1D-chiro-Inositol + NAD+ <=> 1-Keto-D-chiro-inositol + NADH + H+ (R09951, EC 1.1.1.369). Catalysed by myo-inositol 2-dehydrogenase / D-chiro-inositol 1-dehydrogenase: idh, I35_2751.
1-Keto-D-chiro-inositol <=> 2,4,6/3,5-Pentahydroxycyclohexanone (R09952, EC 5.3.99.11). Catalysed by 2-keto-myo-inositol isomerase: I35_2750.

Compounds on the reference map, across all species
Acetyl-CoA; D-Glucose 6-phosphate; Glycerone phosphate; D-Glyceraldehyde 3-phosphate; myo-Inositol; D-Glucuronate; 3-Oxopropanoate; D-Tagaturonate; 1,2-Diacyl-sn-glycerol; 2,4,6/3,5-Pentahydroxycyclohexanone; Inositol 1-phosphate; 1-Phosphatidyl-D-myo-inositol; Phytic acid; 1D-myo-Inositol 1,4-bisphosphate; 1D-myo-Inositol 1,3,4-trisphosphate; D-myo-Inositol 1,4,5-trisphosphate; 1D-myo-Inositol 1,3,4,5-tetrakisphosphate; 1-Phosphatidyl-1D-myo-inositol 4-phosphate; 1D-myo-Inositol 1,3,4,5,6-pentakisphosphate; myo-Inositol 4-phosphate; D-Bornesitol; L-Bornesitol; 1D-myo-Inositol 3-phosphate; D-myo-Inositol 1,3-bisphosphate; D-myo-Inositol 3,4-bisphosphate; 3D-3,5/4-Trihydroxycyclohexane-1,2-dione; 1D-myo-Inositol 1,3,4,6-tetrakisphosphate; 1D-myo-Inositol 3,4,5,6-tetrakisphosphate; 1-Phosphatidyl-1D-myo-inositol 3-phosphate; D-myo-Inositol 1,2,4,5,6-pentakisphosphate; Inositol 1,2,3,5,6-pentakisphosphate; 1-Phosphatidyl-D-myo-inositol 4,5-bisphosphate; Phosphatidylinositol-3,4,5-trisphosphate; scyllo-Inositol; 2-Deoxy-5-keto-D-gluconic acid; 2-Deoxy-5-keto-D-gluconic acid 6-phosphate; 1-Diphosinositol pentakisphosphate; 5-PP-InsP5; 1-Phosphatidyl-1D-myo-inositol 3,4-bisphosphate; 1D-myo-Inositol 1,4,5,6-tetrakisphosphate; 1-Phosphatidyl-1D-myo-inositol 3,5-bisphosphate; 1-Phosphatidyl-1D-myo-inositol 5-phosphate; 5-Deoxy-D-glucuronate; CDP-1L-myo-inositol; Bis(1L-myo-inositol)-3,1'-phosphate 1-phosphate; 1D-chiro-Inositol; 1-Keto-D-chiro-inositol; 1D-myo-Inositol 1,5-bis(diphosphate) 2,3,4,6-tetrakisphosphate; 3-Dehydro-scyllo-inosose; 5-Dehydro-L-gluconate

Related pathways
Glycolysis / Gluconeogenesis; Citrate cycle (TCA cycle); Pentose and glucuronate interconversions; Glycerophospholipid metabolism
